Organism: Tetzosporium hominis. Proteins placed by automatic annotation (unreviewed entries).

Member: 3-hydroxyacyl-CoA dehydrogenase (EC 1.1.1.35). Genes: CF394_13595 (A0A264W071)
  a (3S)-3-hydroxyacyl-CoA + NAD(+) = a 3-oxoacyl-CoA + NADH + H(+) [RHEA:22432]

Pathway: fatty acid beta-oxidation (lipid metabolism) in Tetzosporium hominis.
